Cysteine Metabolism in Caldibacillus debilis DSM 16016
Subsystem of EMBL GEMs Caldibacillus debilis DSM 16016, a genome-scale metabolic model of Caldibacillus debilis DSM 16016. It holds 14 reactions and 12 genes.
The model file names no subsystems; reactions are grouped by the subsystem or pathway that their identifiers have in BiGG, VMH, KEGG or MetaCyc, so a group may be only a fragment of its pathway.

1. Alanyl aminopeptidase (cys-gly) (AMPTASECG), EC 3.4.13.18
   Cys-Gly + H2O → L-Cysteine + Glycine  (cytosol)
   Genes: WP_020154790.1 or WP_020156395.1

2. Cysteine synthase  Thiosulfate (AHSERL4), EC 2.5.1.47, 2.5.1.49, 4.2.99.8
   O-Acetyl-L-serine + Reduced thioredoxin + Thiosulfate ⇌ Acetate + L-Cysteine + H+ + Sulfite + Oxidized thioredoxin  (cytosol)
   Genes: WP_020154589.1

3. Cysteine Desulfhydrase (CYSDS), EC 4.4.1.8
   L-Cysteine + H2O → Hydrogen sulfide + Ammonium + Pyruvate  (cytosol)
   Genes: WP_020156453.1

4. Cysteine synthase (CYSS), EC 2.5.1.65
   O-Acetyl-L-serine + Hydrogen sulfide → Acetate + L-Cysteine + H+  (cytosol)
   Genes: WP_020156047.1

5. Cysteine desulfurase (CYSDSF)
   L-Cysteine → L-Alanine + Sulfur  (cytosol)
   Genes: WP_020156395.1

6. Cysteine transaminase (CYSTA), EC 2.6.1.3
   2-Oxoglutarate + L-Cysteine ⇌ L-Glutamate + Mercaptopyruvate  (cytosol)
   Genes: WP_020154369.1

7. Cysteine synthase (CYSS_2), EC 2.5.1.47, 2.5.1.65
   O-Acetyl-L-serine + Hydrogen sulfide → Acetate + L-Cysteine  (cytosol)
   Genes: WP_020154589.1

8. Sulfite reductase  NADPH2 (SULR), EC 1.8.1.2
   5 H+ + 3 NADPH + Sulfite → 3 H2O + Hydrogen sulfide + 3 NADP+  (cytosol)

9. Sulfate adenyltransferase (SADT2), EC 2.7.7.4
   ATP + GTP + H2O + Sulfate → Adenosine 5'-phosphosulfate + GDP + Phosphate + Diphosphate  (cytosol)
   Genes: WP_020155389.1

10. Adenylyl-sulfate kinase (ADSK), EC 2.7.1.25
   Adenosine 5'-phosphosulfate + ATP → ADP + H+ + 3'-Phosphoadenylyl sulfate  (cytosol)
   Genes: WP_020154098.1

11. Phosphoadenylyl-sulfate reductase (thioredoxin) (PAPSR), EC 1.8.4.8
   3'-Phosphoadenylyl sulfate + Reduced thioredoxin → 2 H+ + Adenosine 3',5'-bisphosphate + Sulfite + Oxidized thioredoxin  (cytosol)
   Genes: WP_020153741.1

12. 3',5'-bisphosphate nucleotidase (BPNT), EC 3.1.3.7
   H2O + Adenosine 3',5'-bisphosphate → AMP + Phosphate  (cytosol)

13. Serine O-acetyltransferase (SERAT), EC 2.3.1.30
   Acetyl-CoA + L-Serine ⇌ O-Acetyl-L-serine + CoA  (cytosol)
   Genes: WP_020154799.1 or WP_020155368.1

14. O-acetyl-L-serine sulfhydrylase (SLCYSS), EC 2.5.1.47
   O-Acetyl-L-serine + Thiosulfate → Acetate + S-Sulfo-L-cysteine  (cytosol)
   Genes: WP_020154589.1 or WP_020156257.1

Genes: WP_020154098.1, WP_020154589.1, WP_020154790.1, WP_020156395.1, WP_020156453.1, WP_020156047.1, WP_020154369.1, WP_020153741.1, WP_020155389.1, WP_020154799.1, WP_020155368.1, WP_020156257.1